Organism: Donghicola tyrosinivorans. Proteins placed by automatic annotation (unreviewed entries).

Sub-pathway: CoA from (R)-pantothenate
Step 1 of 5: pantothenate kinase (EC 2.7.1.33). Genes: coaX (CLV74_104272, A0A2T0WX41)
  (R)-pantothenate + ATP = (R)-4'-phosphopantothenate + ADP + H(+) [RHEA:16373]
Step 3 of 5: phosphopantothenoylcysteine decarboxylase (EC 4.1.1.36); phosphopantothenate--cysteine ligase (CTP) (EC 6.3.2.5). Genes: coaBC (CLV74_102262, A0A2T0X0A1)
  N-[(R)-4-phosphopantothenoyl]-L-cysteine + H(+) = (R)-4'-phosphopantetheine + CO2 [RHEA:16793]
  (R)-4'-phosphopantothenate + L-cysteine + CTP = N-[(R)-4-phosphopantothenoyl]-L-cysteine + CMP + diphosphate + H(+) [RHEA:19397]
Step 4 of 5: pantetheine-phosphate adenylyltransferase (EC 2.7.7.3). Genes: coaD (CLV74_101269, A0A2T0X5J0)
  (R)-4'-phosphopantetheine + ATP + H(+) = 3'-dephospho-CoA + diphosphate [RHEA:19801]
Step 5 of 5: dephospho-CoA kinase (EC 2.7.1.24). Genes: coaE (CLV74_103187, A0A2T0WY26)
  3'-dephospho-CoA + ATP = ADP + CoA + H(+) [RHEA:18245]

Pathway: coenzyme A biosynthesis (cofactor biosynthesis) in Donghicola tyrosinivorans.
